# Protein homeostasis > autophagy > initiation complex

Organism: Anthoceros agrestis
Source: MapMan bin assignment (PLAZA 5.0)

Protein homeostasis > autophagy > initiation complex > kinase component ATG1 (1):
AagrBONN_evm.TU.Sc2ySwM_228.3183

Protein homeostasis > autophagy > initiation complex > accessory component ATG13 (1):
AagrBONN_evm.TU.Sc2ySwM_362.2848

Protein homeostasis > autophagy > initiation complex > multifunctional scaffold component ATG11 (1):
AagrBONN_evm.TU.Sc2ySwM_344.4294

Protein homeostasis > autophagy > initiation complex > accessory component ATG101 (3):
- AagrBONN_evm.TU.Sc2ySwM_344.1821
- AagrBONN_evm.TU.Sc2ySwM_344.1822
- AagrBONN_evm.TU.Sc2ySwM_369.468

Identifier: 19.3.1
Parent bin: Protein homeostasis > autophagy
Child terms with annotated genes: Protein homeostasis > autophagy > initiation complex > kinase component ATG1 (1); Protein homeostasis > autophagy > initiation complex > accessory component ATG13 (1); Protein homeostasis > autophagy > initiation complex > multifunctional scaffold component ATG11 (1); Protein homeostasis > autophagy > initiation complex > accessory component ATG101 (3)
